LPS lipid A biosynthesis in Echinicola soli

Class: Bacterial outer membrane biogenesis. Proteins placed by automatic annotation (unreviewed entries).

Member: UDP-3-O-(3-hydroxymyristoyl)glucosamine N-acyltransferase (EC 2.3.1.191). Genes: lpxD (FKX85_10660, A0A514CI16)
  a UDP-3-O-[(3R)-3-hydroxyacyl]-alpha-D-glucosamine + a (3R)-hydroxyacyl-[ACP] = a UDP-2-N,3-O-bis[(3R)-3-hydroxyacyl]-alpha-D-glucosamine + holo-[ACP] + H(+) [RHEA:53836]
